Organism: Sphingomonas lutea. Proteins placed by automatic annotation (unreviewed entries).

Member: phosphatidylglycerol--prolipoprotein diacylglyceryl transferase (EC 2.5.1.145). Genes: lgt (H9L13_00190, A0A7G9SHW1)
  L-cysteinyl-[prolipoprotein] + a 1,2-diacyl-sn-glycero-3-phospho-(1'-sn-glycerol) = an S-1,2-diacyl-sn-glyceryl-L-cysteinyl-[prolipoprotein] + sn-glycerol 1-phosphate + H(+) [RHEA:56712]

Pathway: lipoprotein biosynthesis (diacylglyceryl transfer) (protein modification) in Sphingomonas lutea.
